Gudongella_oleilytica_strain_W6 (FreilichLab/Supplementary_methanogenesis): Glycine, serine and threonine metabolism
Organism: Gudongella oleilytica
24 reactions and 37 genes.
The model file names no subsystems; reactions are grouped by the subsystem or pathway that their identifiers have in BiGG, VMH, KEGG or MetaCyc, so a group may be only a fragment of its pathway.

- ATP + Glycerate <=> ADP + 3-Phosphoglycerate in the cytosol_0. ATP:(R)-glycerate 3-phosphotransferase (EC 2.7.1.31), encoded by fig_6666666_941699_peg_391 or fig_6666666_941699_peg_2193.
- NAD + 3-Phosphoglycerate <=> NADH + 3-Phosphonooxypyruvate + H+ in the cytosol_0. 3-Phospho-D-glycerate:NAD+ 2-oxidoreductase (EC 1.1.1.95), encoded by fig_6666666_941699_peg_383 or fig_6666666_941699_peg_694 or fig_6666666_941699_peg_1537 or fig_6666666_941699_peg_633 or fig_6666666_941699_peg_712 or fig_6666666_941699_peg_401 or fig_6666666_941699_peg_731 or fig_6666666_941699_peg_400.
- D-Serine => Pyruvate + NH3 in the cytosol_0. D-serine ammonia-lyase (EC 4.3.1.18), encoded by fig_6666666_941699_peg_385.
- L-Serine + Pyruvate <=> Hydroxypyruvate + L-Alanine in the cytosol_0. L-Serine:pyruvate aminotransferase (EC 2.6.1.51), encoded by fig_6666666_941699_peg_1536.
- NAD + L-Homoserine <=> NADH + L-Aspartate4-semialdehyde + H+ in the cytosol_0. L-Homoserine:NAD+ oxidoreductase (EC 1.1.1.3), encoded by fig_6666666_941699_peg_1839 or fig_6666666_941699_peg_393 or fig_6666666_941699_peg_233.
- L-Homoserine + NADP <=> NADPH + L-Aspartate4-semialdehyde + H+ in the cytosol_0. L-Homoserine:NADP+ oxidoreductase (EC 1.1.1.3), encoded by fig_6666666_941699_peg_1839 or fig_6666666_941699_peg_393 or fig_6666666_941699_peg_233.
- NAD + Choline <=> NADH + Betaine aldehyde + H+ in the cytosol_0. choline dehydrogenase (EC 1.1.1.1), encoded by fig_6666666_941699_peg_151.
- Choline + NADP <=> NADPH + Betaine aldehyde + H+ in the cytosol_0. rxn12191 (EC 1.1.1.-, 1.1.1.1), encoded by fig_6666666_941699_peg_151.
- ATP + L-Aspartate + H+ <=> 4-Phospho-L-aspartate + ADP in the cytosol_0. ATP:L-aspartate 4-phosphotransferase (EC 2.7.2.4), encoded by fig_6666666_941699_peg_231.
- NADPH + 4-Phospho-L-aspartate => L-Aspartate4-semialdehyde + Phosphate + NADP in the cytosol_0. L-Aspartate-4-semialdehyde:NADP+ oxidoreductase (phosphorylating) (EC 1.2.1.11), encoded by fig_6666666_941699_peg_232.
- phosphoserine + H2O => L-Serine + Phosphate + H+ in the cytosol_0. O phospho L serine phosphohydrolase (EC 3.1.3.3), encoded by fig_6666666_941699_peg_1690.
- 5-10-Methylenetetrahydrofolate + Glycine + H2O <=> Tetrahydrofolate + L-Serine in the cytosol_0. 5,10-Methylenetetrahydrofolate:glycine hydroxymethyltransferase (EC 2.1.2.1), encoded by fig_6666666_941699_peg_1070.
- L-Serine => Pyruvate + NH3 in the cytosol_0. L-serine ammonia-lyase (EC 4.2.1.13, 4.3.1.17, 4.3.1.19), encoded by fig_6666666_941699_peg_26.
- Tetrahydrofolate + S-Aminomethyldihydrolipoylprotein => 5-10-Methylenetetrahydrofolate + NH3 + Dihydrolipolprotein in the cytosol_0. S aminomethyldihydrolipoylprotein 6S tetrahydrofolate aminomethyltransferase ammonia forming (EC 2.1.2.10), encoded by fig_6666666_941699_peg_1741 or fig_6666666_941699_peg_524 or fig_6666666_941699_peg_1740.
- NAD + Dihydrolipolprotein <=> NADH + Lipoylprotein + H+ in the cytosol_0. dihydrolipoylprotein:NAD+ oxidoreductase (EC 1.8.1.4), encoded by fig_6666666_941699_peg_1738 or fig_6666666_941699_peg_1737 or fig_6666666_941699_peg_1739 or fig_6666666_941699_peg_1975 or fig_6666666_941699_peg_1740 or fig_6666666_941699_peg_698 or fig_6666666_941699_peg_697.
- Lipoylprotein + Glycine + H+ => S-Aminomethyldihydrolipoylprotein + CO2 in the cytosol_0. glycine lipoylprotein oxidoreductase decarboxylating and acceptor aminomethylating (EC 1.4.4.2), encoded by fig_6666666_941699_peg_1738 or fig_6666666_941699_peg_1739 or fig_6666666_941699_peg_698 or fig_6666666_941699_peg_697.
- Glycerate + NADP => NADPH + Hydroxypyruvate + H+ in the cytosol_0. D-Glycerate:NADP+ 2-oxidoreductase (EC 1.1.1.79, 1.1.1.81), no gene assigned.
- ATP + L-Homoserine <=> O-Phospho-L-homoserine + ADP in the cytosol_0. ATP:L-homoserine O-phosphotransferase (EC 2.7.1.39), encoded by fig_6666666_941699_peg_235.
- O-Phospho-L-homoserine + H2O => L-Threonine + Phosphate + H+ in the cytosol_0. O phospho L homoserine phosphate lyase adding waterL threonine forming (EC 4.2.3.1, 4.2.99.2), encoded by fig_6666666_941699_peg_234.
- NAD + L-Threonine <=> NADH + L-2-Amino-acetoacetate + H+ in the cytosol_0. L-Threonine:NAD+ oxidoreductase (EC 1.1.1.103), encoded by fig_6666666_941699_peg_1254.
- Glycine + Acetyl-CoA <=> L-2-Amino-acetoacetate + CoA in the cytosol_0. Acetyl CoA glycine C acetyltransferase (EC 2.3.1.29), encoded by fig_6666666_941699_peg_1674.
- L-Threonine => NH3 + 2-Oxobutyrate in the cytosol_0. L threonine ammonia lyase 2 oxobutanoate forming (EC 4.3.1.19), encoded by fig_6666666_941699_peg_2058.
- L-Threonine <=> Glycine + Acetaldehyde in the cytosol_0. L threonine acetaldehyde lyase glycine forming (EC 4.1.2.5), encoded by fig_6666666_941699_peg_2027 or fig_6666666_941699_peg_63.
- Succinyl-CoA + Glycine + H+ => CoA + 5-Aminolevulinate + CO2 in the cytosol_0. Succinyl-CoA:glycine C-succinyl-transferase(decarboxylating) (EC 2.3.1.37), no gene assigned.